Organism: Lupinus albus
Source: MapMan bin assignment (PLAZA 5.0)

Genes assigned to this bin (1):
- Lalb_Chr17g0341251

MapMan bin: RNA processing > pre-mRNA splicing > spliceosome assembly and disassembly > RNA helicase activities > RNA helicase (Prp22)
Identifier: 16.2.7.1.7
Parent bin: RNA processing > pre-mRNA splicing > spliceosome assembly and disassembly > RNA helicase activities
